Thiamine biosynthesis in Ignisphaera aggregans DSM 17230

Genome GCA_000145985.1 (Crenarchaeota); 5 of 11 orthologous groups present.

- ThiC, 4-amino-2-methyl-5-hydroxymethylpyrimidine (HMP) synthase ThiC (COG0422; EC 4.1.99.17): Igag_1298 (ADM28102.1, 422 aa)
  5-amino-1-(5-phospho-beta-D-ribosyl)imidazole + S-adenosyl-L-methionine = 4-amino-2-methyl-5-(phosphooxymethyl)pyrimidine + CO + 5'-deoxyadenosine + formate + L-methionine + 3 H(+)
- ThiD, Hydroxymethylpyrimidine/phosphomethylpyrimidine kinase (COG0351; EC 2.7.1.49;EC 2.7.4.7): Igag_1669 (ADM28466.1, 463 aa)
  4-amino-5-hydroxymethyl-2-methylpyrimidine + ATP = 4-amino-2-methyl-5-(phosphooxymethyl)pyrimidine + ADP + H(+); 4-amino-2-methyl-5-(phosphooxymethyl)pyrimidine + ATP = 4-amino-2-methyl-5-(diphosphooxymethyl)pyrimidine + ADP
- ThiI, Adenylyl- and sulfurtransferase ThiI (COG0301; EC 2.8.1.4): Igag_1262 (ADM28068.1, 409 aa)
  [ThiI sulfur-carrier protein]-S-sulfanyl-L-cysteine + a uridine in tRNA + 2 reduced [2Fe-2S]-[ferredoxin] + ATP + H(+) = [ThiI sulfur-carrier protein]-L-cysteine + a 4-thiouridine in tRNA + 2 oxidized [2Fe-2S]-[ferredoxin] + AMP + diphosphate
- ThiL, Thiamine monophosphate kinase (COG0611; EC 2.7.4.16): Igag_1192 (ADM27998.1, 330 aa)
  thiamine phosphate + ATP = thiamine diphosphate + ADP
- ThiR, Thiamin biosynthesis enzyme, contains thiamin monophosphate synthase domain (COG1992): Igag_0434 (ADM27272.1, 302 aa), Igag_1669 (ADM28466.1, 463 aa)
Not found in this genome: ThiS (COG2104), ThiE (COG0352), ThiG (COG2022), ThiH (COG1060), ThiM (COG2145), ThiN (COG1564)
